# Glycerophospholipid metabolism - Spodoptera litura (tobacco cutworm)
KEGG pathway sliu00564
Organism: Spodoptera litura (tobacco cutworm) (Eukaryotes > Animals > Insects > Lepidoptera)
Derived from the reference map by orthology, which does not show that the pathway is active here.
Class: Metabolism > Lipid metabolism

[Reactions]
* CDP-choline => Phosphatidylcholine. CDP-choline + 1,2-Diacyl-sn-glycerol <=> CMP + Phosphatidylcholine (R01321, EC 2.7.8.2). Catalysed by choline/ethanolamine phosphotransferase: bbc (111358578).
* CDP-ethanolamine => Phosphatidylethanolamine. CDP-ethanolamine + 1,2-Diacyl-sn-glycerol <=> CMP + Phosphatidylethanolamine (R02057, EC 2.7.8.1). Catalysed by choline/ethanolamine phosphotransferase: bbc.
* Phosphatidate => 1,2-Diacyl-sn-glycerol. Phosphatidate + H2O <=> 1,2-Diacyl-sn-glycerol + Orthophosphate (R02239, EC 3.1.3.4). Catalysed by phospholipid phosphatase: LOC111348337 (111348337), LOC111349144 (111349144), LOC111349198 (111349198), LOC111349255 (111349255), LOC111350284 (111350284), LOC111364734 (111364734); phosphatidate phosphatase LPIN: Lpin (111353555); diacylglycerol diphosphate phosphatase / phosphatidate phosphatase: 111351527, 111360877.
* 1,2-Diacyl-sn-glycerol => Phosphatidate. ATP + 1,2-Diacyl-sn-glycerol <=> ADP + Phosphatidate (R02240, EC 2.7.1.107). Catalysed by diacylglycerol kinase (ATP): Dgk (111349805), 111351720, 111356015, rdgA (111358333), Dgkepsilon (111362412).
* sn-Glycerol 3-phosphate <=> Glycerone phosphate. sn-Glycerol 3-phosphate + NAD+ <=> Glycerone phosphate + NADH + H+ (R00842, EC 1.1.1.8). Catalysed by glycerol-3-phosphate dehydrogenase (NAD+): Gpdh1 (111355373).
* Glycerone phosphate => Acylglycerone phosphate. Acyl-CoA + Glycerone phosphate <=> CoA + Acylglycerone phosphate (R01013, EC 2.3.1.42). Catalysed by glyceronephosphate O-acyltransferase: Dhap-at (111350679).
* 1-Acyl-sn-glycerol 3-phosphate => Phosphatidate. Phosphatidate + CoA <=> 1-Acyl-sn-glycerol 3-phosphate + Acyl-CoA (R02241, EC 2.3.1.51). Catalysed by lysophosphatidate acyltransferase: Agpat1 (111353649), 111362604, 111362605, 111362610; lysocardiolipin and lysophospholipid acyltransferase: LOC111357458 (111357458); lysophospholipid acyltransferase 1/2: oys (111362401); lysophosphatidic acid acyltransferase / lysophosphatidylinositol acyltransferase: LOC111349676 (111349676), LOC111363645 (111363645).
* sn-Glycerol 3-phosphate <=> Glycerone phosphate. sn-Glycerol 3-phosphate + FAD <=> Glycerone phosphate + FADH2 (R00848, EC 1.1.5.3). Catalysed by glycerol-3-phosphate dehydrogenase: Gpo1 (111352416).
* sn-Glycerol 3-phosphate => 1-Acyl-sn-glycerol 3-phosphate. sn-Glycerol 3-phosphate + Acyl-CoA <=> 1-Acyl-sn-glycerol 3-phosphate + CoA (R00851, EC 2.3.1.15). Catalysed by glycerol-3-phosphate O-acyltransferase 1/2: mino (111357001); glycerol-3-phosphate O-acyltransferase 3/4: Gpat4 (111351291).
* Phosphatidylethanolamine => Ethanolamine phosphate + 1,2-Diacyl-sn-glycerol. Phosphatidylethanolamine + H2O <=> 1,2-Diacyl-sn-glycerol + Ethanolamine phosphate (R02052, EC 3.1.4.62). Catalysed by ceramide phosphoethanolamine synthase / phosphatidylethanolamine phospholipase C: LOC111349269 (111349269).
* 1-Acyl-sn-glycero-3-phosphoethanolamine => Phosphatidylethanolamine. Phosphatidylethanolamine + CoA <=> 1-Acyl-sn-glycero-3-phosphoethanolamine + Acyl-CoA (R04480, EC 2.3.1.23). Catalysed by lysophospholipid acyltransferase 1/2: oys.
* Monolysocardiolipin => Cardiolipin. Acyl-CoA + Monolysocardiolipin <=> CoA + Cardiolipin (R09037, EC 2.3.1.-). Catalysed by lysocardiolipin and lysophospholipid acyltransferase: LOC111357458.
* 1-Acylglycerophosphoinositol => 1-Phosphatidyl-D-myo-inositol. Acyl-CoA + 1-Acylglycerophosphoinositol <=> CoA + 1-Phosphatidyl-D-myo-inositol (R09034, EC 2.3.1.-). Catalysed by lysocardiolipin and lysophospholipid acyltransferase: LOC111357458; lysophosphatidic acid acyltransferase / lysophosphatidylinositol acyltransferase: LOC111349676, LOC111363645.
* 1-Acyl-sn-glycero-3-phosphoserine => Phosphatidylserine. Acyl-CoA + 1-Acyl-sn-glycero-3-phosphoserine <=> CoA + Phosphatidylserine (R09035, EC 2.3.1.-). Catalysed by lysophospholipid acyltransferase 1/2: oys.
* 1-Acyl-sn-glycero-3-phosphoglycerol => Phosphatidylglycerol. Acyl-CoA + 1-Acyl-sn-glycero-3-phosphoglycerol <=> CoA + Phosphatidylglycerol (R09036, EC 2.3.1.-). Catalysed by lysocardiolipin and lysophospholipid acyltransferase: LOC111357458.

[Modules complete in this genome]
* Phosphatidylcholine (PC) biosynthesis, choline => PC (M00090)
* Phosphatidylethanolamine (PE) biosynthesis, ethanolamine => PE (M00092)
